Guanine degradation in Azonexus fungiphilus

Class: Purine metabolism. Proteins placed by automatic annotation (unreviewed entries).

Sub-pathway: xanthine from guanine
Step 1 of 1: guanine deaminase (EC 3.5.4.3). Genes: DFR40_1998 (A0A495WA64)
  guanine + H2O + H(+) = xanthine + NH4(+) [RHEA:14665]
